MapMan bin: Nutrient uptake > nitrogen assimilation > ammonium assimilation > glutamine synthetase activities > plastidial glutamine synthetase (GLN2)
Species: Solanum lycopersicum
Database: MapMan bin assignment (MapMan store resource 539)
Identifier: 25.1.4.1.2
Parent bin: Nutrient uptake > nitrogen assimilation > ammonium assimilation > glutamine synthetase activities

Genes assigned to this bin (1):
- GS2 (glutamine synthetase)
